Lipoprotein biosynthesis (diacylglyceryl transfer) in Paracoccus isoporae

Class: Protein modification. Proteins placed by automatic annotation (unreviewed entries).

Member: phosphatidylglycerol--prolipoprotein diacylglyceryl transferase (EC 2.5.1.145). Genes: lgt (SAMN05421538_104203, A0A1G7ANS9)
  L-cysteinyl-[prolipoprotein] + a 1,2-diacyl-sn-glycero-3-phospho-(1'-sn-glycerol) = an S-1,2-diacyl-sn-glyceryl-L-cysteinyl-[prolipoprotein] + sn-glycerol 1-phosphate + H(+) [RHEA:56712]
